Organism: Eubacterium hominis NSJ-61, genome GCA_014337235.1 (Erysipelotrichia); 3 of 9 orthologous groups of one pathway present.

- NIF3, GTP cyclohydrolase II (COG0327; EC 3.5.4.16): H9Q80_05215 (QNM13354.1, 263 aa)
- FolC, Folylpolyglutamate synthase/Dihydrofolate synthase (COG0285; EC 6.3.2.12;EC 6.3.2.17): H9Q80_08485 (QNM14272.1, 410 aa)
- FolA, Dihydrofolate reductase (COG0262; EC 1.5.1.3): H9Q80_17720 (QNM12057.1, 162 aa)
Not found in this genome: FolE (COG0302), FolE2 (COG1469), PhoA (COG1785), FolB (COG1539), FolK (COG0801), FolP (COG0294)

Pathway or system: Folate biosynthesis.
